Organism: Beta vulgaris subsp. vulgaris
Source: MapMan bin assignment (MapMan store resource 534)

Genes assigned to this bin (6):
bv2_037100_yjco, bv3_058320_jmyz, bv3_063070_gigt, bv5_113330_migc, bv6_147050_qiou, bv9_204470_ikpp

MapMan bin: Protein modification > phosphorylation > protein dual-specifity phosphatase families > MAP-kinase phosphatase
Identifier: 18.4.27.1
Parent bin: Protein modification > phosphorylation > protein dual-specifity phosphatase families
